A KEGG organism pathway
Organism: Mesorhizobium jarvisii (Prokaryotes > Bacteria > Alphaproteobacteria > Mesorhizobium)
Genes are placed on KEGG's reference pathway by orthology. The organism may not use every step.

Interactions and regulation (reference wiring, genes placed by orthology)
  fliN inhibits EB229_10875 [cheY] by dephosphorylation.
  EB229_10875 [cheY] acts indirectly on the complex of fliN + EB229_10395 [fliM] + fliG.
  The complex of fliN + EB229_10395 [fliM] + fliG acts indirectly on the complex of motA + EB229_10295 [motB].
  D-Ribose activates EB229_02525 [rbsB] group (EB229_02525 [rbsB], EB229_02530 [rbsB], EB229_02590 [rbsB], EB229_02645 [rbsB], EB229_05575 [rbsB], EB229_07805 [rbsB], EB229_08625 [rbsB], EB229_08895 [rbsB], EB229_12610 [rbsB], EB229_12625 [rbsB], EB229_15820 [rbsB], EB229_17255 [rbsB], EB229_17400 [rbsB], EB229_18060 [rbsB], EB229_18165 [rbsB], EB229_18205 [rbsB], EB229_20765 [rbsB], EB229_24920 [rbsB], EB229_26445 [rbsB], EB229_27990 [rbsB], EB229_30925 [rbsB], EB229_31050 [rbsB], EB229_31065 [rbsB], EB229_31120 [rbsB], EB229_34985 [rbsB], EB229_35155 [rbsB]).
  Dipeptide activates EB229_00475 [dppA]/EB229_00590 [dppA].

Genes
  EB229_02525: sugar ABC transporter substrate-binding protein [K10439]
  EB229_02530: sugar ABC transporter substrate-binding protein [K10439]
  EB229_02590: sugar ABC transporter substrate-binding protein [K10439]
  EB229_02645: ABC transporter substrate-binding protein [K10439]
  EB229_05575: ABC transporter substrate-binding protein [K10439]
  EB229_07805: ABC transporter [K10439]
  EB229_08625: sugar ABC transporter substrate-binding protein [K10439]
  EB229_08895: ABC transporter substrate-binding protein [K10439]
  EB229_12610: sugar ABC transporter substrate-binding protein [K10439]
  EB229_12625: sugar ABC transporter substrate-binding protein [K10439]
  EB229_15820: sugar ABC transporter substrate-binding protein [K10439]
  EB229_17255: sugar ABC transporter substrate-binding protein [K10439]
  EB229_17400: sugar ABC transporter substrate-binding protein [K10439]
  EB229_18060: sugar ABC transporter substrate-binding protein [K10439]
  EB229_18165: sugar ABC transporter substrate-binding protein [K10439]
  EB229_18205: ribose ABC transporter substrate-binding protein [K10439]
  EB229_20765: sugar ABC transporter substrate-binding protein [K10439]
  EB229_24920: sugar ABC transporter substrate-binding protein [K10439]
  EB229_26445: ABC transporter substrate-binding protein [K10439]
  EB229_27990: sugar ABC transporter substrate-binding protein [K10439]
  EB229_30925: sugar ABC transporter substrate-binding protein [K10439]
  EB229_31050: sugar ABC transporter substrate-binding protein [K10439]
  EB229_31065: ribose ABC transporter substrate-binding protein [K10439]
  EB229_31120: sugar ABC transporter substrate-binding protein [K10439]
  EB229_34985: sugar ABC transporter substrate-binding protein [K10439]
  EB229_35155: sugar ABC transporter substrate-binding protein [K10439]
  EB229_00475: peptide ABC transporter substrate-binding protein [K12368]
  EB229_00590: ABC transporter substrate-binding protein [K12368]
  EB229_10875: response regulator [K03413]
  fliG (EB229_10405): flagellar motor switch protein FliG [K02410]
  EB229_10395: flagellar motor switch protein FliM [K02416]
  fliN (EB229_10400): flagellar motor switch protein FliN [K02417]
  motA (EB229_10390): flagellar motor stator protein MotA [K02556]
  EB229_10295: MotB family protein [K02557]

The pathway described above: Bacterial chemotaxis - Mesorhizobium jarvisii
KEGG pathway mjr02030
Class: Cellular Processes > Cell motility

Chemotaxis is the process by which cells sense chemical gradients in their environment and then move towards more favorable conditions. In chemotaxis, events at the receptors control autophosphorylation of the CheA histidine kinase, and the phosphohistidine is the substrate for the response regulator CheY, which catalyzes the transfer of the phosphoryl group to a conserved aspartate. The resulting CheY-P can interact with the switch mechanism in the motor. This interaction causes a change in behavior, such as in direction or speed of rotation of flagella.
